Tricarboxylic acid cycle in Halopseudomonas yangmingensis

Class: Carbohydrate metabolism. Proteins placed by automatic annotation (unreviewed entries).

Sub-pathway: oxaloacetate from (S)-malate (quinone route)
Step 1 of 1: malate dehydrogenase (quinone) (EC 1.1.5.4). Genes: mqo (SAMN05216217_103122, A0A1I4PVP1)
  (S)-malate + a quinone = a quinol + oxaloacetate [RHEA:46012]

Sub-pathway: isocitrate from oxaloacetate
Step 1 of 2: citrate synthase (unknown stereospecificity) (EC 2.3.3.16); citrate (Si)-synthase (EC 2.3.3.1). Genes: SAMN05216217_11316 (A0A1I4T5S7)
  oxaloacetate + acetyl-CoA + H2O = citrate + CoA + H(+) [RHEA:16845]
Step 1 of 2: citrate synthase (unknown stereospecificity) (EC 2.3.3.16); citrate (Si)-synthase (EC 2.3.3.1); 2-methylcitrate synthase (EC 2.3.3.5). Genes: SAMN05216217_10746 (A0A1I4RKM8)
  oxaloacetate + acetyl-CoA + H2O = citrate + CoA + H(+) [RHEA:16845]
  propanoyl-CoA + oxaloacetate + H2O = (2S,3S)-2-methylcitrate + CoA + H(+) [RHEA:23780]
Step 2 of 2: aconitate hydratase (EC 4.2.1.3); 2-methylisocitrate dehydratase (EC 4.2.1.99). Genes: SAMN05216217_10423 (A0A1I4Q8M5)
  citrate = D-threo-isocitrate [RHEA:10336]
  (2S,3R)-3-hydroxybutane-1,2,3-tricarboxylate = 2-methyl-cis-aconitate + H2O [RHEA:17941]

Sub-pathway: succinate from succinyl-CoA (ligase route)
Step 1 of 1: succinate--CoA ligase (ADP-forming) (EC 6.2.1.5); succinate--CoA ligase (GDP-forming) (EC 6.2.1.4). Genes: sucD (SAMN05216217_1137, A0A1I4T5B3), sucC (SAMN05216217_1138, A0A1I4T5G9)
  succinate + ATP + CoA = succinyl-CoA + ADP + phosphate [RHEA:17661]
  GTP + succinate + CoA = succinyl-CoA + GDP + phosphate [RHEA:22120]

Sub-pathway: fumarate from succinate (eukaryal route)
Step 1 of 1: succinate dehydrogenase (EC 1.3.5.1). Genes: SAMN05216217_11313 (A0A1I4T5M2)
  a quinone + succinate = fumarate + a quinol [RHEA:40523]

Not placed at a step:
Other members. Genes: SAMN05216217_11314 (A0A1I4T5G4)
